Glycolysis / Gluconeogenesis in Planococcus antarcticus DSM 14505
Subsystem of EMBL GEMs Planococcus antarcticus DSM 14505, a genome-scale metabolic model of Planococcus antarcticus DSM 14505. It holds 18 reactions and 30 genes.
The model file names no subsystems; reactions are grouped by the subsystem or pathway that their identifiers have in BiGG, VMH, KEGG or MetaCyc, so a group may be only a fragment of its pathway.

1. Alcohol dehydrogenase (ethanol, NADP) (ALCD2y), EC 1.1.1.1, 1.1.1.184, 1.1.1.2
   Ethanol + NADP+ ⇌ Acetaldehyde + H+ + NADPH  (cytosol)
   Genes: WP_006830941.1 or WP_065536573.1

2. Enolase (ENO), EC 4.2.1.11
   D-Glycerate 2-phosphate ⇌ H2O + Phosphoenolpyruvate  (cytosol)
   Genes: WP_065537117.1

3. Pyruvate kinase (PYK), EC 2.7.1.40
   ADP + H+ + Phosphoenolpyruvate → ATP + Pyruvate  (cytosol)
   Genes: WP_006830030.1

4. Pyruvate dehydrogenase (PDH), EC 2.3.1.12
   CoA + NAD+ + Pyruvate → Acetyl-CoA + CO2 + NADH  (cytosol)
   Genes: (WP_006828032.1 and WP_006828033.1 and WP_006828034.1) or (WP_006828032.1 and WP_006828033.1 and WP_006828034.1 and WP_006828035.1)

5. Glycine-cleavage complex (GCCc), EC 1.8.1.4
   NAD+ + Dihydrolipolprotein → H+ + NADH + Lipoylprotein  (cytosol)
   Genes: WP_006828032.1 or WP_065536405.1

6. Phosphoglycerate mutase (PGM), EC 5.4.2.12
   D-Glycerate 2-phosphate ⇌ 3-Phospho-D-glycerate  (cytosol)
   Genes: WP_006829584.1 or WP_006830266.1 or WP_006830332.1

7. Fructose-bisphosphate aldolase (FBA), EC 4.1.2.13
   D-Fructose 1,6-bisphosphate ⇌ Dihydroxyacetone phosphate + Glyceraldehyde 3-phosphate  (cytosol)
   Genes: WP_006829254.1 or WP_006829672.1

8. Triose-phosphate isomerase (TPI), EC 5.3.1.1
   Dihydroxyacetone phosphate ⇌ Glyceraldehyde 3-phosphate  (cytosol)
   Genes: WP_065537119.1

9. Glyceraldehyde-3-phosphate dehydrogenase (GAPD), EC 1.2.1.59
   Glyceraldehyde 3-phosphate + NAD+ + Phosphate ⇌ 3-Phospho-D-glyceroyl phosphate + H+ + NADH  (cytosol)
   Genes: WP_006828472.1

10. Glyceraldehyde-3-phosphate dehydrogenase (NAD(P)+) (phosphorylating) (GAPDi_nadp), EC 1.2.1.59
   3-Phospho-D-glyceroyl phosphate + H+ + NADPH → Glyceraldehyde 3-phosphate + NADP+ + Phosphate  (cytosol)
   Genes: WP_006831138.1

11. Fructose-bisphosphatase (FBP), EC 3.1.3.11
   D-Fructose 1,6-bisphosphate + H2O → D-Fructose 6-phosphate + Phosphate  (cytosol)
   Genes: WP_006829251.1 or WP_006831216.1

12. Phosphofructokinase (PFK), EC 2.7.1.11
   ATP + D-Fructose 6-phosphate → ADP + D-Fructose 1,6-bisphosphate + H+  (cytosol)
   Genes: WP_006830029.1

13. Glucose-6-phosphate isomerase (PGI), EC 5.3.1.9
   D-Glucose 6-phosphate ⇌ D-Fructose 6-phosphate  (cytosol)
   Genes: WP_040852467.1

14. Glucose-6-phosphate phosphatase (G6PP), EC 3.1.3.9
   D-Glucose 6-phosphate + H2O → D-Glucose + Phosphate  (cytosol)
   Genes: WP_006830601.1

15. Hexokinase (D-glucose:ATP) (HEX1), EC 2.7.1.2
   ATP + D-Glucose → ADP + D-Glucose 6-phosphate + H+  (cytosol)
   Genes: WP_006831559.1 or WP_065537283.1

16. Glycogen phosphorylase (GLCP)
   Glycogen + Phosphate → D-Glucose 1-phosphate  (cytosol)
   Genes: WP_065536242.1

17. Glucose-1-phosphate adenylyltransferase (GLGC), EC 2.7.7.27
   ATP + D-Glucose 1-phosphate + H+ → ADPglucose + Diphosphate  (cytosol)
   Genes: WP_006829388.1 or WP_006829389.1 or WP_006830524.1

18. Glycogen synthase (ADPGlc) (GLCS1), EC 2.4.1.21
   ADPglucose → ADP + Glycogen + H+  (cytosol)
   Genes: WP_006829387.1 or WP_040852325.1

Genes: WP_006830941.1, WP_065536573.1, WP_065537117.1, WP_006829254.1, WP_006829672.1, WP_006829251.1, WP_006831216.1, WP_006830601.1, WP_006828472.1, WP_006831138.1, WP_006828032.1, WP_065536405.1, WP_065536242.1, WP_006829387.1, WP_040852325.1, WP_006829388.1, WP_006829389.1, WP_006830524.1, WP_006831559.1, WP_065537283.1, WP_006828033.1, WP_006828034.1, WP_006828035.1, WP_006830029.1, WP_040852467.1, WP_006829584.1, WP_006830266.1, WP_006830332.1, WP_006830030.1, WP_065537119.1